Organism: Prunus persica
Source: PlantRegMap
Method: promoter motif matches that lie in conserved elements or pass the FunTFBS conservation filter

Targets with a functional binding site (FunTFBS) (37):
Prupe.8G168700, Prupe.8G062800, Prupe.7G121500, Prupe.3G195000, Prupe.2G314400, Prupe.6G081600, Prupe.2G272200, Prupe.2G190700, Prupe.5G212900, Prupe.3G235100, Prupe.5G234000, Prupe.4G137700, Prupe.3G103700, Prupe.2G276000, Prupe.6G226100, Prupe.8G168800, Prupe.6G062800, Prupe.5G210400, Prupe.7G087600, Prupe.3G299500, Prupe.5G065400, Prupe.1G406000, Prupe.8G233100, Prupe.3G219300, Prupe.6G201200,
Prupe.3G095200, Prupe.5G234100, Prupe.1G111100, Prupe.2G015300, Prupe.1G578200, Prupe.7G102500, Prupe.8G110400, Prupe.1G528500, Prupe.5G117500, Prupe.1G474800, Prupe.5G160500, Prupe.2G237100

Targets with a motif in a conserved element (278):
Prupe.1G114800, Prupe.6G163700, Prupe.1G258800, Prupe.6G253900, Prupe.4G131700, Prupe.6G049300, Prupe.3G222500, Prupe.6G152200, Prupe.1G320800, Prupe.6G264600, Prupe.6G070900, Prupe.8G165600, Prupe.5G152000, Prupe.4G026200, Prupe.1G011200, Prupe.2G240300, Prupe.2G238800, Prupe.1G383700, Prupe.4G063200, Prupe.5G221100, Prupe.5G128900, Prupe.4G270800, Prupe.2G256900, Prupe.5G212600, Prupe.4G149300,
Prupe.2G200400, Prupe.6G259300, Prupe.6G135500, Prupe.4G050800, Prupe.6G314600, Prupe.8G006100, Prupe.1G378600, Prupe.2G179800, Prupe.1G472700, Prupe.8G235700, Prupe.4G044500, Prupe.8G206800, Prupe.1G317000, Prupe.2G277800, Prupe.5G198800, Prupe.8G144800, Prupe.6G056300, Prupe.5G031800, Prupe.7G038200, Prupe.7G183000, Prupe.5G203000, Prupe.7G115400, Prupe.3G200500, Prupe.3G179400, Prupe.4G136700,
Prupe.5G148300, Prupe.3G006100, Prupe.4G001400, Prupe.5G181900, Prupe.1G381800, Prupe.7G134900, Prupe.7G146200, Prupe.1G406300, Prupe.1G368300, Prupe.1G573600, Prupe.5G037000, Prupe.8G126300, Prupe.6G074100, Prupe.8G087800, Prupe.4G085800, Prupe.2G257500, Prupe.7G094500, Prupe.1G367400, Prupe.6G329500, Prupe.1G505800, Prupe.8G124100, Prupe.4G121100, Prupe.1G301800, Prupe.4G210100, Prupe.4G150000,
Prupe.6G255100, Prupe.2G200700, Prupe.1G211500, Prupe.8G203600, Prupe.4G242900, Prupe.2G094300, Prupe.1G034500, Prupe.5G216500, Prupe.4G280900, Prupe.8G219000, Prupe.8G234500, Prupe.2G182800, Prupe.3G035600, Prupe.1G030000, Prupe.7G211900, Prupe.4G256000, Prupe.2G042800, Prupe.1G144100, Prupe.1G358900, Prupe.3G282700, Prupe.3G287600, Prupe.4G036400, Prupe.3G140900, Prupe.3G114900, Prupe.5G165100,
Prupe.5G101100, Prupe.4G002400, Prupe.3G096100, Prupe.8G216500, Prupe.8G266200, Prupe.6G175300, Prupe.3G024800, Prupe.4G189200, Prupe.1G294400, Prupe.6G214400, Prupe.6G337600, Prupe.7G234800, Prupe.2G263300, Prupe.7G123100, Prupe.1G189800, Prupe.2G013500, Prupe.6G071900, Prupe.4G006500, Prupe.3G247200, Prupe.1G523500, Prupe.7G202600, Prupe.5G223100, Prupe.2G171700, Prupe.8G006300, Prupe.1G087900,
Prupe.4G087300, Prupe.5G206400, Prupe.5G095800, Prupe.1G582400, Prupe.3G067400, Prupe.7G061100, Prupe.4G100200, Prupe.3G247400, Prupe.6G235800, Prupe.7G182800, Prupe.1G089600, Prupe.1G479100, Prupe.6G050500, Prupe.3G078500, Prupe.3G164400, Prupe.6G148500, Prupe.6G114200, Prupe.5G016300, Prupe.5G182200, Prupe.4G036700, Prupe.3G161100, Prupe.6G327100, Prupe.1G515500, Prupe.5G212700, Prupe.6G070800,
Prupe.1G027600, Prupe.5G217700, Prupe.1G276900, Prupe.1G532400, Prupe.1G117200, Prupe.3G252600, Prupe.7G218500, Prupe.2G265400, Prupe.5G233800, Prupe.7G044100, Prupe.5G038500, Prupe.6G097000, Prupe.4G143700, Prupe.1G538700, Prupe.6G070500, Prupe.3G090800, Prupe.6G260800, Prupe.6G318200, Prupe.3G078300, Prupe.8G158300, Prupe.7G215600, Prupe.6G195800, Prupe.6G071400, Prupe.1G311100, Prupe.8G142700,
Prupe.5G195100, Prupe.1G222300, Prupe.1G478100, Prupe.6G355800, Prupe.8G124300, Prupe.1G473000, Prupe.4G082000, Prupe.8G231600, Prupe.4G051200, Prupe.6G365700, Prupe.4G029300, Prupe.7G022500, Prupe.5G060000, Prupe.6G245700, Prupe.3G157200, Prupe.4G067600, Prupe.5G118100, Prupe.7G135000, Prupe.3G082100, Prupe.4G143300, Prupe.4G116700, Prupe.2G175300, Prupe.1G213200, Prupe.4G036800, Prupe.4G217900,
Prupe.6G248700, Prupe.7G019000, Prupe.8G022200, Prupe.3G192900, Prupe.2G220600, Prupe.5G221200, Prupe.8G258700, Prupe.6G071600, Prupe.3G201000, Prupe.7G248600, Prupe.1G321900, Prupe.1G495400, Prupe.1G122300, Prupe.7G120400, Prupe.8G248300, Prupe.8G172500, Prupe.3G036000, Prupe.1G281700, Prupe.6G054800, Prupe.8G058800, Prupe.2G184000, Prupe.7G152300, Prupe.5G114100, Prupe.4G249500, Prupe.4G017800,
Prupe.7G104500, Prupe.6G052600, Prupe.5G154700, Prupe.4G139400, Prupe.1G272300, Prupe.2G306900, Prupe.2G311700, Prupe.3G161600, Prupe.3G131700, Prupe.4G006700, Prupe.1G367300, Prupe.3G266200, Prupe.5G172700, Prupe.5G135300, Prupe.7G153700, Prupe.6G049800, Prupe.1G237600, Prupe.7G205600, Prupe.8G169200, Prupe.5G219200, Prupe.1G246100, Prupe.7G128600, Prupe.5G160100, Prupe.6G052500, Prupe.6G085200,
Prupe.2G178800, Prupe.6G358500, Prupe.3G014900, Prupe.1G311700, Prupe.4G101200, Prupe.5G174500, Prupe.5G189300, Prupe.2G010300, Prupe.5G170200, Prupe.8G075200, Prupe.1G272600, Prupe.4G067300, Prupe.8G095700, Prupe.6G249500, Prupe.4G108500, Prupe.2G258900, Prupe.2G287500, Prupe.4G152300, Prupe.6G182400, Prupe.2G185500, Prupe.1G557800, Prupe.6G013900, Prupe.7G114800, Prupe.1G479200, Prupe.8G091900,
Prupe.4G114900, Prupe.6G058700, Prupe.6G213200

Regulon: Prupe.7G150700 targets
